Organism: Cereibacter changlensis JA139. Proteins placed by automatic annotation (unreviewed entries).

Sub-pathway: thiamine phosphate from 4-amino-2-methyl-5-diphosphomethylpyrimidine and 4-methyl-5-(2-phosphoethyl)-thiazole
Step 1 of 1: thiamine phosphate synthase (EC 2.5.1.3). Genes: C5F48_17625 (A0A2T4JR42)
  4-methyl-5-(2-phosphooxyethyl)-thiazole + 4-amino-2-methyl-5-(diphosphooxymethyl)pyrimidine + H(+) = thiamine phosphate + diphosphate [RHEA:22328]
  2-[(2R,5Z)-2-carboxy-4-methylthiazol-5(2H)-ylidene]ethyl phosphate + 4-amino-2-methyl-5-(diphosphooxymethyl)pyrimidine + 2 H(+) = thiamine phosphate + CO2 + diphosphate [RHEA:47844]
  2-(2-carboxy-4-methylthiazol-5-yl)ethyl phosphate + 4-amino-2-methyl-5-(diphosphooxymethyl)pyrimidine + 2 H(+) = thiamine phosphate + CO2 + diphosphate [RHEA:47848]

Not placed at a step:
Member: thiazole synthase (EC 2.8.1.10). Genes: thiG (C5F48_17630, A0A2T4JR59)
  [ThiS sulfur-carrier protein]-C-terminal-Gly-aminoethanethioate + 2-iminoacetate + 1-deoxy-D-xylulose 5-phosphate = [ThiS sulfur-carrier protein]-C-terminal Gly-Gly + 2-[(2R,5Z)-2-carboxy-4-methylthiazol-5(2H)-ylidene]ethyl phosphate + 2 H2O + H(+) [RHEA:26297]
Other members. Genes: thiD (C5F48_17645, A0A2T4JR71)

Pathway: thiamine diphosphate biosynthesis (cofactor biosynthesis) in Cereibacter changlensis JA139.
